A KEGG organism pathway
Organism: Mycobacterium canettii CIPT 140070017 (Prokaryotes > Bacteria > Actinomycetota > Mycobacterium)
Derived from the reference map by orthology, which does not show that the pathway is active here.

[Genes]
secD (BN45_50978): Putative protein-export membrane protein SecD [K03072]
secF (BN45_50977): Putative protein-export membrane protein SecF [K03074]
secE (BN45_10732): Putative preprotein translocase SecE1 [K03073]
secG (BN45_30531): Putative protein-export membrane protein (translocase subunit) SecG [K03075]
secY (BN45_10839): Putative preprotein translocase subunit SecY [K03076]
yajC (BN45_50979): Putative conserved membrane protein secretion factor YajC [K03210]
oxaA (BN45_110300): Putative OxaA-like inner membrane protein translocase component [K03217]
secA (BN45_50084): Putative preprotein translocase ATPase SecA2 [K03070; EC 7.4.2.8]
secA (BN45_60269): Putative preprotein translocase SecA1 1 subunit [K03070; EC 7.4.2.8]
ftsY (BN45_51331): Putative cell division protein FtsY (SRP receptor) (signal recognition particle receptor) [K03110]
ffh (BN45_51326): Signal Recognition Particle (SRP) component with 4.5S RNA (ffs) [K03106; EC 3.6.5.4]
tatA (BN45_50415): Sec-independent protein translocase membrane-bound protein TatA [K03116]
tatB (BN45_30287): Putative protein TatB [K03117]
tatC (BN45_50414): Putative Sec-independent protein translocase transmembrane protein TatC [K03118]

Name of this pathway: Bacterial secretion system - Mycobacterium canettii CIPT 140070017
KEGG pathway mcz03070
Class: Environmental Information Processing > Membrane transport
